Glyoxylate and dicarboxylate metabolism - Methylobacterium fujisawaense
KEGG pathway mfuj00630
Organism: Methylobacterium fujisawaense (Prokaryotes > Bacteria > Alphaproteobacteria > Methylobacterium)
Projected from a reference pathway through KEGG orthologs, so not all of it need apply to this organism.
Only part of this genome's gene assignments is listed here.
Class: Metabolism > Carbohydrate metabolism

Ethylmalonyl pathway (module M00373, partly present)
1) Acetyl-CoA => Acetoacetyl-CoA. 2 Acetyl-CoA <=> CoA + Acetoacetyl-CoA (R00238, EC 2.3.1.9). Catalysed by acetyl-CoA C-acetyltransferase: ABC766_05745, bktB (ABC766_16620).
2) Acetoacetyl-CoA => (R)-3-Hydroxybutanoyl-CoA. Reaction R01977.
3) (R)-3-Hydroxybutanoyl-CoA => Crotonoyl-CoA. (R)-3-Hydroxybutanoyl-CoA <=> Crotonoyl-CoA + H2O (R03027, EC 4.2.1.55). Catalysed by 3-hydroxybutyryl-CoA dehydratase: croR (ABC766_13650).
4) Crotonoyl-CoA => (2S)-Ethylmalonyl-CoA. (2S)-Ethylmalonyl-CoA + NADP+ <=> Crotonoyl-CoA + CO2 + NADPH + H+ (R09291, EC 1.3.1.85). Catalysed by crotonyl-CoA carboxylase/reductase: ccrA (ABC766_03585).
5) (2S)-Ethylmalonyl-CoA <=> (2R)-Ethylmalonyl-CoA (R09979, EC 5.1.99.1). Catalysed by methylmalonyl-CoA/ethylmalonyl-CoA epimerase: mce (ABC766_30160).
6) (2R)-Ethylmalonyl-CoA <=> (2S)-Methylsuccinyl-CoA (R09292, EC 5.4.99.63). Catalysed by ethylmalonyl-CoA mutase: ABC766_03580.
7) (2S)-Methylsuccinyl-CoA => 2-Methylfumaryl-CoA. Reaction R09293.
8) 2-Methylfumaryl-CoA => L-erythro-3-Methylmalyl-CoA. Reaction R05076.
9) L-erythro-3-Methylmalyl-CoA => Propanoyl-CoA + Glyoxylate. Propanoyl-CoA + Glyoxylate <=> L-erythro-3-Methylmalyl-CoA (R00934, EC 4.1.3.24). Catalysed by malyl-CoA/(S)-citramalyl-CoA lyase: ABC766_21045.
10) Glyoxylate <=> L-Malyl-CoA. L-Malyl-CoA <=> Acetyl-CoA + Glyoxylate (R00473, EC 4.1.3.24). Catalysed by malyl-CoA/(S)-citramalyl-CoA lyase: ABC766_21045.
11) L-Malyl-CoA => (S)-Malate. Reaction R10612.
12) From the product of step 9: Propanoyl-CoA => (S)-Methylmalonyl-CoA. ATP + Propanoyl-CoA + HCO3- <=> ADP + Orthophosphate + (S)-Methylmalonyl-CoA (R01859, EC 6.4.1.3). Catalysed by propionyl-CoA carboxylase alpha subunit: ABC766_26545.
13) (S)-Methylmalonyl-CoA => (R)-Methylmalonyl-CoA. (R)-Methylmalonyl-CoA <=> (S)-Methylmalonyl-CoA (R02765, EC 5.1.99.1). Catalysed by methylmalonyl-CoA/ethylmalonyl-CoA epimerase: mce.
14) (R)-Methylmalonyl-CoA => Succinyl-CoA. Reaction R00833.

Glyoxylate cycle (module M00012, partly present)
1) Acetyl-CoA + Oxaloacetate <=> Citrate. Citrate + CoA <=> Acetyl-CoA + H2O + Oxaloacetate (R00351, EC 2.3.3.1). Catalysed by citrate synthase: gltA (ABC766_30235).
2) Citrate <=> cis-Aconitate. Citrate <=> cis-Aconitate + H2O (R01325, EC 4.2.1.3). Catalysed by aconitate hydratase A / 2-methylisocitrate dehydratase: acnA (ABC766_21435).
3) cis-Aconitate <=> Isocitrate. Isocitrate <=> cis-Aconitate + H2O (R01900, EC 4.2.1.3). Catalysed by aconitate hydratase A / 2-methylisocitrate dehydratase: acnA.
4) Isocitrate => Glyoxylate. Reaction R00479.
5) Acetyl-CoA + Glyoxylate => (S)-Malate. Reaction R00473 (ABC766_21045), as in step 10 of module M00373. Then: L-Malyl-CoA + H2O <=> (S)-Malate + CoA (R10612).
6) (S)-Malate <=> Oxaloacetate. (S)-Malate + NAD+ <=> Oxaloacetate + NADH + H+ (R00342, EC 1.1.1.37). Catalysed by malate dehydrogenase: mdh (ABC766_04495).

Further reactions
* Glycolate + Oxygen <=> Glyoxylate + Hydrogen peroxide (R00475, EC 1.1.3.15). Catalysed by glycolate dehydrogenase iron-sulfur subunit: glcF (ABC766_15250).
* Glyoxylate + L-Glutamate => 2-Oxoglutarate + Glycine. Glycine + 2-Oxoglutarate <=> Glyoxylate + L-Glutamate (R00372, EC 2.6.1.44). Catalysed by alanine-glyoxylate transaminase / serine-glyoxylate transaminase / serine-pyruvate transaminase: ABC766_21010.
* Glyoxylate => Glycine. L-Alanine + Glyoxylate <=> Pyruvate + Glycine (R00369, EC 2.6.1.44). Catalysed by alanine-glyoxylate transaminase / serine-glyoxylate transaminase / serine-pyruvate transaminase: ABC766_21010.
* Glycine => L-Serine. 5,10-Methylenetetrahydrofolate + Glycine + H2O <=> Tetrahydrofolate + L-Serine (R00945, EC 2.1.2.1). Catalysed by glycine hydroxymethyltransferase: glyA (ABC766_19585).
* L-Serine + Glyoxylate <=> Hydroxypyruvate + Glycine (R00588, EC 2.6.1.45). Catalysed by alanine-glyoxylate transaminase / serine-glyoxylate transaminase / serine-pyruvate transaminase: ABC766_21010.
* Glycine => Ammonia. Glycine + Tetrahydrofolate + NAD+ <=> 5,10-Methylenetetrahydrofolate + Ammonia + CO2 + NADH + H+ (R01221, EC 1.4.1.27). Catalysed by dihydrolipoyl dehydrogenase: ABC766_20740.
* Oxalate => Formate. Oxalate <=> Formate + CO2 (R00522, EC 4.1.1.2). Catalysed by oxalate decarboxylase: ABC766_10455.
* Formate <=> CO2. Formate + NAD+ <=> H+ + CO2 + NADH (R00519, EC 1.17.1.9). Catalysed by formate dehydrogenase major subunit: fdnG (ABC766_03645), fdhF (ABC766_13865); formate dehydrogenase subunit gamma: ABC766_13875.
* Oxalyl-CoA => Formyl-CoA. Oxalyl-CoA <=> Formyl-CoA + CO2 (R01908, EC 4.1.1.8). Catalysed by oxalyl-CoA decarboxylase: oxc (ABC766_11505).
* Formyl-CoA => Oxalyl-CoA + Formate. Formyl-CoA + Oxalate <=> Formate + Oxalyl-CoA (R07290, EC 2.8.3.16). Catalysed by formyl-CoA transferase: frc (ABC766_11520), frc (ABC766_26365).
* (S)-Malate => L-Malyl-CoA. ATP + (S)-Malate + CoA <=> ADP + Orthophosphate + L-Malyl-CoA (R01256, EC 6.2.1.9). Catalysed by malate-CoA ligase subunit alpha: sucD (ABC766_21035).
* Glycolate => Glyoxylate. Glycolate + Acceptor <=> Glyoxylate + Reduced acceptor (R00476, EC 1.1.99.14). Catalysed by glycolate dehydrogenase iron-sulfur subunit: glcF.
* D-Glycerate => 2-Phospho-D-glycerate. D-Glycerate + ATP <=> 2-Phospho-D-glycerate + ADP (R08572, EC 2.7.1.165). Catalysed by glycerate 2-kinase: ABC766_10060.
* 4-Hydroxy-2-oxoglutarate <=> Pyruvate + Glyoxylate (R00470, EC 4.1.3.42). Catalysed by 2-dehydro-3-deoxyphosphogluconate aldolase / (4S)-4-hydroxy-2-oxoglutarate aldolase: eda (ABC766_22205).
* N-Formylderivatives => Formate. Formamide + H2O <=> Formate + Ammonia (R00524, EC 3.5.1.49). Catalysed by formamidase: fmdA (ABC766_11895).
